One subsystem of EMBL GEMs Kocuria polaris CMS 76or, a genome-scale metabolic model of Kocuria polaris CMS 76or: 5 reactions and 5 genes.
The model file names no subsystems; reactions are grouped by the subsystem or pathway that their identifiers have in BiGG, VMH, KEGG or MetaCyc, so a group may be only a fragment of its pathway.

- Formaldehyde + H2O + NAD+ => Formate + 2 H+ + NADH in the cytosol. Aldehyde dehydrogenase  formaldehyde  NAD (EC 1.2.1.46), encoded by WP_017833171.1 or WP_035928878.1 or WP_035929464.1.
- Mycothiol (reduced) + Bimane => 2 H+ + Bimane conjugated mycothiol (mtb) in the cytosol. BMNMSHS, no gene assigned.
- ATP + L-Cysteine + 1D-myo-inositol 2-deoxy-D-glucopyranoside => AMP + 2 H+ + Diphosphate + Cys-1D-myo-inositol 2-deoxy-D-glucopyranoside in the cytosol. Cys-1D-myo-inositol 2-deoxy-D-glucopyranoside synthase, encoded by WP_035923918.1.
- NADP+ + 2 Mycothiol (reduced) <=> H+ + NADPH + Mycothiol (oxidized - dimer) in the cytosol. MYCTR, encoded by WP_017833707.1.
- Oxidized glutathione + 2 Mycothiol (reduced) <=> 2 Reduced glutathione + Mycothiol (oxidized - dimer) in the cytosol. MYCTR2, encoded by WP_017833707.1.

Subsystem: Redox Metabolism